A KEGG organism pathway
Organism: Hahella chejuensis (Prokaryotes > Bacteria > other Gammaproteobacteria > Hahella)
Projected from a reference pathway through KEGG orthologs, so not all of it need apply to this organism.

Genes
* rpsA (HCH_04978): ribosomal protein S1 [K02945]
* rpsB (HCH_05253): ribosomal protein S2 [K02967]
* rpsC (HCH_06211): ribosomal protein S3 [K02982]
* rpsD (HCH_06194): ribosomal protein S4 [K02986]
* rpsE (HCH_06199): ribosomal protein S5 [K02988]
* rpsF (HCH_01711): ribosomal protein S6 [K02990]
* rpsG (HCH_06221): ribosomal protein S7 [K02992]
* rpsH (HCH_06202): Ribosomal protein S8 [K02994]
* HCH_05901: Ribosomal protein S9 [K02996]
* rpsJ (HCH_06218): ribosomal protein S10 [K02946]
* rpsK (HCH_06195): Ribosomal protein S11 [K02948]
* rpsL (HCH_06222): ribosomal protein S12 [K02950]
* rpsM (HCH_06196): Ribosomal protein S13 [K02952]
* rpsN (HCH_06204): Ribosomal protein S14 [K02954]
* rpsO (HCH_01243): ribosomal protein S15 [K02956]
* rpsP (HCH_01772): ribosomal protein S16 [K02959]
* rpsQ (HCH_06208): Ribosomal protein S17 [K02961]
* rpsR (HCH_01712): ribosomal protein S18 [K02963]
* rpsS (HCH_06213): ribosomal protein S19 [K02965]
* rpsT (HCH_05937): ribosomal protein S20 [K02968]
* rpsU (HCH_06271): ribosomal protein S21 [K02970]
* rplA (HCH_06227): ribosomal protein L1 [K02863]
* rplB (HCH_06214): ribosomal protein L2 [K02886]
* rplC (HCH_06217): Ribosomal protein L3 [K02906]
* rplD (HCH_06216): Ribosomal protein L4 [K02926]
* rplE (HCH_06205): Ribosomal protein L5 [K02931]
* rplF (HCH_06201): Ribosomal protein L6 [K02933]
* rplL (HCH_06225): ribosomal protein L7/L12 [K02935]
* rplI (HCH_01713): ribosomal protein L9 [K02939]
* rplJ (HCH_06226): Ribosomal protein L10 [K02864]
* rplK (HCH_06228): ribosomal protein L11 [K02867]
* rplM (HCH_05902): ribosomal protein L13 [K02871]
* rplN (HCH_06207): ribosomal protein L14 [K02874]
* rplO (HCH_06198): ribosomal protein L15 [K02876]
* rplP (HCH_06210): ribosomal protein L16 [K02878]
* rplQ (HCH_06192): ribosomal protein L17 [K02879]
* rplR (HCH_06200): ribosomal protein L18 [K02881]
* rplS (HCH_01775): ribosomal protein L19 [K02884]
* rplT (HCH_04576): ribosomal protein L20 [K02887]
* rplU (HCH_05941): ribosomal protein L21 [K02888]
* rplV (HCH_06212): ribosomal protein L22 [K02890]
* rplW (HCH_06215): Ribosomal protein L23 [K02892]
* rplX (HCH_06206): ribosomal protein L24 [K02895]
* rplY (HCH_01725): ribosomal 5S rRNA E-loop binding protein Ctc/L25/TL5 [K02897]
* rpmA (HCH_05940): ribosomal protein L27 [K02899]
* rpmB (HCH_01019): ribosomal protein L28 [K02902]
* rpmC (HCH_06209): ribosomal protein L29 [K02904]
* rpmD (HCH_10027): ribosomal protein L30 [K02907]
* rpmE (HCH_05975): ribosomal protein L31 [K02909]
* rpmF (HCH_10002): ribosomal protein L32 [K02911]
* rpmG (HCH_01018): ribosomal protein L33 [K02913]
* rpmI (HCH_04578): ribosomal protein L35 [K02916]
* rpmJ (HCH_10026): ribosomal protein L36 [K02919]
* HCH_10042: 16S ribosomal RNA [K01977]
* HCH_10053: 16S ribosomal RNA [K01977]
* HCH_10117: 16S ribosomal RNA [K01977]
* HCH_10065: 16S ribosomal RNA [K01977]
* HCH_10107: 16S ribosomal RNA [K01977]
* HCH_10045: 23S ribosomal RNA [K01980]
* HCH_10104: 23S ribosomal RNA [K01980]
* HCH_10114: 23S ribosomal RNA [K01980]
* HCH_10068: 23S ribosomal RNA [K01980]
* HCH_10056: 23S ribosomal RNA [K01980]
* HCH_10046: 5S ribosomal RNA [K01985]
* HCH_10057: 5S ribosomal RNA [K01985]
* HCH_10103: 5S ribosomal RNA [K01985]
* HCH_10069: 5S ribosomal RNA [K01985]
* HCH_10113: 5S ribosomal RNA [K01985]

Name of this pathway: Ribosome - Hahella chejuensis
KEGG pathway hch03010
Class: Genetic Information Processing > Translation
